Organism: Cajanus cajan
Source: PlantRegMap
Method: promoter motif matches that lie in conserved elements or pass the FunTFBS conservation filter

Targets with a functional binding site (FunTFBS) (53):
C.cajan_04223, C.cajan_18595, C.cajan_27329, C.cajan_34928, C.cajan_26244, C.cajan_27522, C.cajan_26011, C.cajan_18836, C.cajan_28428, C.cajan_18914, C.cajan_07667, C.cajan_13642, C.cajan_14144, C.cajan_13472, C.cajan_06025, C.cajan_23980, C.cajan_33991, C.cajan_19958, C.cajan_19722, C.cajan_40994, C.cajan_06895, C.cajan_22688, C.cajan_01900, C.cajan_24839, C.cajan_25758,
C.cajan_05566, C.cajan_27322, C.cajan_13656, C.cajan_27639, C.cajan_24454, C.cajan_04886, C.cajan_31946, C.cajan_47828, C.cajan_35473, C.cajan_05567, C.cajan_33977, C.cajan_04764, C.cajan_16506, C.cajan_00972, C.cajan_01699, C.cajan_09780, C.cajan_36843, C.cajan_35305, C.cajan_43182, C.cajan_09836, C.cajan_01899, C.cajan_04010, C.cajan_18017, C.cajan_30746, C.cajan_23263,
C.cajan_07474, C.cajan_17832, C.cajan_03186

Targets with a motif in a conserved element (288):
C.cajan_00033, C.cajan_00305, C.cajan_00646, C.cajan_00649, C.cajan_00742, C.cajan_00906, C.cajan_00960, C.cajan_01158, C.cajan_01178, C.cajan_01211, C.cajan_01434, C.cajan_01774, C.cajan_01958, C.cajan_02094, C.cajan_02237, C.cajan_02331, C.cajan_02431, C.cajan_02672, C.cajan_02698, C.cajan_02711, C.cajan_02851, C.cajan_02869, C.cajan_02958, C.cajan_03125, C.cajan_03131,
C.cajan_03520, C.cajan_03521, C.cajan_03586, C.cajan_03628, C.cajan_03641, C.cajan_03857, C.cajan_03957, C.cajan_03977, C.cajan_03979, C.cajan_04085, C.cajan_04315, C.cajan_04472, C.cajan_04559, C.cajan_04811, C.cajan_04832, C.cajan_05258, C.cajan_05575, C.cajan_05624, C.cajan_05643, C.cajan_05729, C.cajan_05841, C.cajan_05857, C.cajan_05915, C.cajan_05963, C.cajan_05985,
C.cajan_05994, C.cajan_06187, C.cajan_06386, C.cajan_06568, C.cajan_06612, C.cajan_06816, C.cajan_06998, C.cajan_07072, C.cajan_07186, C.cajan_07249, C.cajan_07387, C.cajan_07541, C.cajan_07675, C.cajan_07716, C.cajan_07817, C.cajan_07913, C.cajan_07953, C.cajan_08068, C.cajan_08076, C.cajan_08139, C.cajan_08299, C.cajan_08437, C.cajan_08576, C.cajan_08615, C.cajan_08802,
C.cajan_08936, C.cajan_08945, C.cajan_09035, C.cajan_09093, C.cajan_09372, C.cajan_09373, C.cajan_09440, C.cajan_09600, C.cajan_09648, C.cajan_09689, C.cajan_09800, C.cajan_09812, C.cajan_09988, C.cajan_10089, C.cajan_10188, C.cajan_10240, C.cajan_10298, C.cajan_10367, C.cajan_10370, C.cajan_10449, C.cajan_10635, C.cajan_10785, C.cajan_10800, C.cajan_10817, C.cajan_10861,
C.cajan_11021, C.cajan_11056, C.cajan_11061, C.cajan_11231, C.cajan_11782, C.cajan_11889, C.cajan_11984, C.cajan_12192, C.cajan_12324, C.cajan_12468, C.cajan_12503, C.cajan_12760, C.cajan_12889, C.cajan_12898, C.cajan_13128, C.cajan_13177, C.cajan_13409, C.cajan_13426, C.cajan_13445, C.cajan_13612, C.cajan_13674, C.cajan_15861, C.cajan_16049, C.cajan_16206, C.cajan_16382,
C.cajan_16467, C.cajan_16601, C.cajan_16729, C.cajan_16751, C.cajan_16782, C.cajan_16911, C.cajan_16936, C.cajan_16957, C.cajan_17017, C.cajan_17061, C.cajan_17189, C.cajan_17192, C.cajan_17605, C.cajan_18321, C.cajan_18625, C.cajan_18686, C.cajan_18880, C.cajan_19480, C.cajan_19485, C.cajan_19602, C.cajan_19658, C.cajan_19729, C.cajan_19743, C.cajan_19828, C.cajan_19916,
C.cajan_19921, C.cajan_20158, C.cajan_20353, C.cajan_20380, C.cajan_20739, C.cajan_20954, C.cajan_21355, C.cajan_21519, C.cajan_21540, C.cajan_21642, C.cajan_21798, C.cajan_21860, C.cajan_22112, C.cajan_22238, C.cajan_22780, C.cajan_22895, C.cajan_22915, C.cajan_23139, C.cajan_23174, C.cajan_23486, C.cajan_23651, C.cajan_23919, C.cajan_24025, C.cajan_24527, C.cajan_24653,
C.cajan_24666, C.cajan_24732, C.cajan_24787, C.cajan_24880, C.cajan_25042, C.cajan_25089, C.cajan_25131, C.cajan_25211, C.cajan_25228, C.cajan_25408, C.cajan_25438, C.cajan_25484, C.cajan_25516, C.cajan_25527, C.cajan_25608, C.cajan_25712, C.cajan_25861, C.cajan_25863, C.cajan_25957, C.cajan_26120, C.cajan_26163, C.cajan_26285, C.cajan_26487, C.cajan_26925, C.cajan_26932,
C.cajan_27035, C.cajan_27198, C.cajan_27790, C.cajan_27836, C.cajan_27906, C.cajan_27929, C.cajan_27990, C.cajan_27993, C.cajan_28086, C.cajan_28265, C.cajan_28279, C.cajan_28566, C.cajan_28635, C.cajan_29095, C.cajan_29123, C.cajan_29150, C.cajan_29204, C.cajan_29417, C.cajan_30054, C.cajan_30080, C.cajan_30174, C.cajan_30217, C.cajan_30386, C.cajan_30484, C.cajan_30643,
C.cajan_30743, C.cajan_31010, C.cajan_31201, C.cajan_31212, C.cajan_31404, C.cajan_31832, C.cajan_32112, C.cajan_32128, C.cajan_32130, C.cajan_32150, C.cajan_32229, C.cajan_32511, C.cajan_32745, C.cajan_33160, C.cajan_33163, C.cajan_33165, C.cajan_33352, C.cajan_34019, C.cajan_34102, C.cajan_34199, C.cajan_34347, C.cajan_34370, C.cajan_35272, C.cajan_35356, C.cajan_35847,
C.cajan_36010, C.cajan_36226, C.cajan_36463, C.cajan_37007, C.cajan_37173, C.cajan_38108, C.cajan_38201, C.cajan_38211, C.cajan_38336, C.cajan_38398, C.cajan_38698, C.cajan_38846, C.cajan_38865, C.cajan_38998, C.cajan_39403, C.cajan_39475, C.cajan_39557, C.cajan_39680, C.cajan_40489, C.cajan_41427, C.cajan_41555, C.cajan_41571, C.cajan_41794, C.cajan_41891, C.cajan_42057,
C.cajan_42793, C.cajan_43097, C.cajan_43326, C.cajan_43328, C.cajan_43610, C.cajan_44418, C.cajan_44436, C.cajan_45212, C.cajan_45642, C.cajan_45726, C.cajan_45968, C.cajan_46251, C.cajan_47514

Regulon: C.cajan_01764 targets
